Organism: Xanthomonas populi. Proteins placed by automatic annotation (unreviewed entries).

Other members. Genes: lspA (XpopCFBP1817_10570, A0A2S7ENZ7)

Pathway: lipoprotein biosynthesis (signal peptide cleavage) (protein modification) in Xanthomonas populi.
